Riboflavin metabolism in unclassified Clostridiales 2 (metagenomic species pangenome msp_1695)
Subsystem of Gut microbiome atlas model msp_1695, a genome-scale metabolic model of unclassified Clostridiales 2 (metagenomic species pangenome msp_1695). It holds 4 reactions.
The model file names no subsystems; reactions are grouped by the subsystem or pathway that their identifiers have in BiGG, VMH, KEGG or MetaCyc, so a group may be only a fragment of its pathway.

1. pyrimidine phosphatase, EC 3.1.3.-
   H2O + 5-Amino-6--5-phosphoribitylaminouracil → Phosphate + H+ + 4--1-D-Ribitylamino-5-aminouracil  (cytosol)

2. ATP:FMN adenylyltransferase, EC 2.7.7.2
   ATP + FMN → PPi + FAD  (cytosol)

3. Riboflavin-5-phosphate phosphohydrolase (acid optimum), EC 3.1.3.2
   H2O + FMN → Phosphate + H+ + Riboflavin  (cytosol)

4. ATP:riboflavin 5'-phosphotransferase, EC 2.7.1.26
   ATP + Riboflavin → ADP + FMN  (cytosol)